# Mismatch repair - Pandoraea oxalativorans
KEGG pathway pox03430
Organism: Pandoraea oxalativorans (Prokaryotes > Bacteria > Betaproteobacteria > Pandoraea)
The steps and any description are KEGG's general ones. This genome's genes are matched to them by orthology.
Class: Genetic Information Processing > Replication and repair

DNA mismatch repair (MMR) is a highly conserved biological pathway that plays a key role in maintaining genomic stability. MMR corrects DNA mismatches generated during DNA replication, thereby preventing mutations from becoming permanent in dividing cells. MMR also suppresses homologous recombination and was recently shown to play a role in DNA damage signaling. Defects in MMR are associated with genome-wide instability, predisposition to certain types of cancer including HNPCC, resistance to certain chemotherapeutic agents, and abnormalities in meiosis and sterility in mammalian systems. The Escherichia coli MMR pathway has been extensively studied and is well characterized. In E. coli, the mismatch-activated MutS-MutL-ATP complex licenses MutH to incise the nearest unmethylated GATC sequence. UvrD and an exonuclease generate a gap. This gap is filled by pol III and DNA ligase. The GATC sites are then methylated by Dam. Several human MMR proteins have been identified based on their homology to E. coli MMR proteins. These include human homologs of MutS and MutL. Although E. coli MutS and MutL proteins are homodimers, human MutS and MutL homologs are heterodimers. The role of hemimethylated dGATC sites as a signal for strand discrimination is not conserved from E. coli to human. Human MMR is presumed to be nick-directed in vivo, and is thought to discriminate daughter and template strands using a strand-specific nick.

Genes
  MB84_13480: DNA mismatch repair protein MutS [K03555]
  MB84_24320: DNA mismatch repair protein MutL [K03572]
  MB84_06255: ATP-dependent DNA helicase [K03657; EC 5.6.2.4]
  MB84_20920: DNA helicase II [K03657; EC 5.6.2.4]
  MB84_24165: exodeoxyribonuclease VII large subunit [K03601; EC 3.1.11.6]
  MB84_20855: exodeoxyribonuclease VII small subunit [K03602; EC 3.1.11.6]
  MB84_13340: single-stranded-DNA-specific exonuclease RecJ [K07462; EC 3.1.-.-]
  MB84_07660: single-stranded DNA-binding protein [K03111]
  MB84_30810: single-stranded DNA-binding protein [K03111]
  MB84_23650: DNA polymerase III subunit alpha [K02337; EC 2.7.7.7]
  MB84_04655: DNA polymerase III subunit beta [K02338; EC 2.7.7.7]
  MB84_14025: DNA polymerase III, subunit gamma and tau [K02343; EC 2.7.7.7]
  MB84_01210: DNA polymerase III subunit delta [K02340; EC 2.7.7.7]
  MB84_18180: DNA polymerase III subunit delta' [K02341; EC 2.7.7.7]
  MB84_19890: DNA polymerase III subunit epsilon [K02342; EC 2.7.7.7]
  MB84_21435: DNA polymerase III subunit epsilon [K02342; EC 2.7.7.7]
  MB84_23080: ethanolamine utilization protein [K02342; EC 2.7.7.7]
  MB84_10660: DNA polymerase III subunit chi [K02339; EC 2.7.7.7]
  ligA (MB84_15400): DNA ligase (NAD(+)) LigA [K01972; EC 6.5.1.2]
